Organism: Mus musculus (translated from human by orthology)
Evidence: text mining, prediction, high-throughput screens or automatic expansion of pathway diagrams; not curated as such by hand

Text-mined or predicted regulation:
1. Transcription factors without a cited paper, each regulates transcription of [this gene product]: Cebpa, Ctcf, E2f1, Egr1, Fos, Hnf4a, Stat1 [PAZAR, DoRothEA confidence D]; Ets1 [ARACNe-GTEx, PAZAR, DoRothEA confidence D]; Gata2 [ARACNe-GTEx, ENCODE-proximal, PAZAR, DoRothEA confidence D]

Target: She
Identifier: Q8BSD5
Protein name: SH2 domain-containing adapter protein E